Pathway: Folate biosynthesis - Candidatus Velamenicoccus archaeovorus
KEGG pathway vai00790
Organism: Candidatus Velamenicoccus archaeovorus (Prokaryotes > Bacteria > Omnitrophota > Velamenicoccus)
Derived from the reference map by orthology, which does not show that the pathway is active here.
Class: Metabolism > Metabolism of cofactors and vitamins

PreQ1 biosynthesis, GTP => 7-Aminomethyl-7-deazaguanine (module M00988, complete in this genome)
(1) GTP => Formamidopyrimidine nucleoside triphosphate. GTP + H2O <=> Formamidopyrimidine nucleoside triphosphate (R00428, EC 3.5.4.16). Catalysed by GTP cyclohydrolase IA: BU251_08015.
(2) Formamidopyrimidine nucleoside triphosphate => 2,5-Diaminopyrimidine nucleoside triphosphate. Formamidopyrimidine nucleoside triphosphate + H2O <=> 2,5-Diaminopyrimidine nucleoside triphosphate + Formate (R05046, EC 3.5.4.16). Catalysed by GTP cyclohydrolase IA: BU251_08015.
(3) 2,5-Diaminopyrimidine nucleoside triphosphate <=> 2,5-Diamino-6-(5'-triphosphoryl-3',4'-trihydroxy-2'-oxopentyl)-amino-4-oxopyrimidine (R05048, EC 3.5.4.16). Catalysed by GTP cyclohydrolase IA: BU251_08015.
(4) 2,5-Diamino-6-(5'-triphosphoryl-3',4'-trihydroxy-2'-oxopentyl)-amino-4-oxopyrimidine => 7,8-Dihydroneopterin 3'-triphosphate. 7,8-Dihydroneopterin 3'-triphosphate + H2O <=> 2,5-Diamino-6-(5'-triphosphoryl-3',4'-trihydroxy-2'-oxopentyl)-amino-4-oxopyrimidine (R04639, EC 3.5.4.16). Catalysed by GTP cyclohydrolase IA: BU251_08015.
(5) 7,8-Dihydroneopterin 3'-triphosphate => 6-Carboxy-5,6,7,8-tetrahydropterin. 7,8-Dihydroneopterin 3'-triphosphate + H2O <=> 6-Carboxy-5,6,7,8-tetrahydropterin + Acetaldehyde + Triphosphate (R09959, EC 4.1.2.50). Catalysed by 6-pyruvoyltetrahydropterin/6-carboxytetrahydropterin synthase: BU251_01605.
(6) 6-Carboxy-5,6,7,8-tetrahydropterin => 7-Carboxy-7-carbaguanine. 6-Carboxy-5,6,7,8-tetrahydropterin <=> 7-Carboxy-7-carbaguanine + Ammonia (R10002, EC 4.3.99.3). Catalysed by 7-carboxy-7-deazaguanine synthase: BU251_01615.
(7) 7-Carboxy-7-carbaguanine => 7-Cyano-7-carbaguanine. 2 ATP + Ammonia + 7-Carboxy-7-carbaguanine <=> 2 AMP + 2 Diphosphate + 7-Cyano-7-carbaguanine (R09978, EC 6.3.4.20). Catalysed by 7-cyano-7-deazaguanine synthase: BU251_01610.
(8) 7-Cyano-7-carbaguanine => 7-Aminomethyl-7-carbaguanine. 7-Aminomethyl-7-carbaguanine + 2 NADP+ <=> 7-Cyano-7-carbaguanine + 2 NADPH + 2 H+ (R07605, EC 1.7.1.13). Catalysed by 7-cyano-7-deazaguanine reductase: BU251_01620.

Further reactions
- 6-(Hydroxymethyl)-7,8-dihydropterin => 6-Hydroxymethyl-7,8-dihydropterin diphosphate. ATP + 6-(Hydroxymethyl)-7,8-dihydropterin <=> AMP + 6-Hydroxymethyl-7,8-dihydropterin diphosphate (R03503, EC 2.7.6.3). Catalysed by 2-amino-4-hydroxy-6-hydroxymethyldihydropteridine diphosphokinase: BU251_05285.
- 6-(Hydroxymethyl)-7,8-dihydropterin => Dihydropteroate. 6-(Hydroxymethyl)-7,8-dihydropterin + 4-Aminobenzoate <=> Dihydropteroate + H2O (R03066, EC 2.5.1.15). Catalysed by dihydropteroate synthase: BU251_04900.
- 6-Hydroxymethyl-7,8-dihydropterin diphosphate => Dihydropteroate. 6-Hydroxymethyl-7,8-dihydropterin diphosphate + 4-Aminobenzoate <=> Diphosphate + Dihydropteroate (R03067, EC 2.5.1.15). Catalysed by dihydropteroate synthase: BU251_04900.
- Dihydropteroate => Dihydrofolate. ATP + Dihydropteroate + L-Glutamate <=> ADP + Orthophosphate + Dihydrofolate (R02237, EC 6.3.2.12, 6.3.2.17). Catalysed by dihydrofolate synthase / folylpolyglutamate synthase: BU251_08025.
- GTP => 2,5-Diamino-6-(5-phospho-D-ribosylamino)pyrimidin-4(3H)-one. GTP + 4 H2O <=> Formate + 2,5-Diamino-6-(5-phospho-D-ribosylamino)pyrimidin-4(3H)-one + 2 Orthophosphate (R00425, EC 3.5.4.25). Catalysed by 3,4-dihydroxy 2-butanone 4-phosphate synthase / GTP cyclohydrolase II: BU251_05900.
- 7,8-Dihydroneopterin 3'-triphosphate => 6-Pyruvoyltetrahydropterin. 7,8-Dihydroneopterin 3'-triphosphate <=> 6-Pyruvoyltetrahydropterin + Triphosphate (R04286, EC 4.2.3.12). Catalysed by 6-pyruvoyltetrahydropterin/6-carboxytetrahydropterin synthase: BU251_01605.
- GTP => (8S)-3',8-Cyclo-7,8-dihydroguanosine 5'-triphosphate. GTP + S-Adenosyl-L-methionine + Reduced acceptor <=> (8S)-3',8-Cyclo-7,8-dihydroguanosine 5'-triphosphate + 5'-Deoxyadenosine + L-Methionine + Acceptor (R09394, EC 4.1.99.22). Catalysed by GTP 3',8-cyclase: BU251_07775.
- (8S)-3',8-Cyclo-7,8-dihydroguanosine 5'-triphosphate => Precursor Z. (8S)-3',8-Cyclo-7,8-dihydroguanosine 5'-triphosphate + H2O <=> Precursor Z + Diphosphate (R11372, EC 4.6.1.17). Catalysed by cyclic pyranopterin monophosphate synthase: BU251_07770.
- Adenylated molybdopterin => Molybdoenzyme molybdenum cofactor. Adenylated molybdopterin + Molybdate <=> Molybdoenzyme molybdenum cofactor + AMP + H2O (R09735, EC 2.10.1.1). Catalysed by molybdopterin molybdotransferase: BU251_07780.
- Tetrahydrofolate <=> THF-L-glutamate. ATP + Tetrahydrofolate + L-Glutamate <=> ADP + Orthophosphate + THF-L-glutamate (R00942, EC 6.3.2.17). Catalysed by dihydrofolate synthase / folylpolyglutamate synthase: BU251_08025.
- Molybdoenzyme molybdenum cofactor => Cytidylyl molybdenum cofactor. Molybdoenzyme molybdenum cofactor + CTP <=> Cytidylyl molybdenum cofactor + Diphosphate (R11582, EC 2.7.7.76). Catalysed by molybdenum cofactor cytidylyltransferase: BU251_01530.
- Chorismate => 4-Amino-4-deoxychorismate. Chorismate + L-Glutamine <=> 4-Amino-4-deoxychorismate + L-Glutamate (R01716, EC 2.6.1.85). Catalysed by para-aminobenzoate synthetase component I: BU251_08120.
- THF-polyglutamate <=> THF-polyglutamate. ATP + THF-polyglutamate(n) + L-Glutamate <=> ADP + Orthophosphate + THF-polyglutamate(n+1) (R04241, EC 6.3.2.17). Catalysed by dihydrofolate synthase / folylpolyglutamate synthase: BU251_08025.

Compounds on the reference map, across all species
GTP; Tetrahydrofolate; 5-Phospho-alpha-D-ribose 1-diphosphate; 4-Hydroxybenzoate; Chorismate; Glycolaldehyde; Dihydrobiopterin; Tetrahydrobiopterin; Dihydrofolate; Folate; 4-Aminobenzoate; Sepiapterin; Dihydropteroate; 5,6,7,8-Tetrahydromethanopterin; 6-(Hydroxymethyl)-7,8-dihydropterin; 2,5-Diamino-6-(5-phospho-D-ribosylamino)pyrimidin-4(3H)-one; Pyrimidodiazepine; 7,8-Dihydrobiopterin; THF-polyglutamate; 6-Pyruvoyltetrahydropterin; 6-Lactoyl-5,6,7,8-tetrahydropterin; 6-Hydroxymethyl-7,8-dihydropterin diphosphate; 7,8-Dihydroneopterin; 7,8-Dihydroneopterin 3'-triphosphate; Formamidopyrimidine nucleoside triphosphate; 2,5-Diaminopyrimidine nucleoside triphosphate; Molybdopterin; Dihydroneopterin phosphate; Neopterin; 7,8-Dihydromethanopterin; 2,5-Diamino-6-(5'-triphosphoryl-3',4'-trihydroxy-2'-oxopentyl)-amino-4-oxopyrimidine; Biopterin; THF-L-glutamate; 4-Amino-4-deoxychorismate; 4a-Hydroxytetrahydrobiopterin; 7-Cyano-7-carbaguanine; 7-Aminomethyl-7-carbaguanine; Molybdoenzyme molybdenum cofactor; Precursor Z; Tetrahydrosarcinapterin; Adenylated molybdopterin; Guanylyl molybdenum cofactor; 6-Carboxy-5,6,7,8-tetrahydropterin; 7-Carboxy-7-carbaguanine; L-threo-Tetrahydrobiopterin; 4-(beta-D-Ribofuranosyl)aniline 5'-phosphate; N-[(7,8-Dihydropterin-6-yl)methyl]-4-(beta-D-ribofuranosyl)aniline 5'-phosphate; 7,8-Dihydroneopterin 2'-phosphate; 7,8-Dihydroneopterin 2',3'-cyclic phosphate; 5,6,7,8-Tetrahydromonapterin; 7,8-Dihydromonapterin; 7,8-Dihydroxanthopterin; 7,8-Dihydromonapterin 3'-triphosphate; 4-(beta-D-Ribofuranosyl)phenol 5'-phosphate; (8S)-3',8-Cyclo-7,8-dihydroguanosine 5'-triphosphate; Cytidylyl molybdenum cofactor; Thio-molybdenum cofactor; 6-(1'-Hydroxy-2'-oxopropyl)-tetrahydropterin

Modules complete in this genome
- PreQ1 biosynthesis, GTP => 7-Aminomethyl-7-deazaguanine (M00988)

Related pathways
- Purine metabolism; Phenylalanine, tyrosine and tryptophan biosynthesis; One carbon pool by folate; Methane metabolism
